3-deoxy-D-manno-octulosonate biosynthesis in Pseudidiomarina taiwanensis

Class: Carbohydrate biosynthesis. Proteins placed by automatic annotation (unreviewed entries).

Sub-pathway: 3-deoxy-D-manno-octulosonate from D-ribulose 5-phosphate
Step 2 of 3: 3-deoxy-8-phosphooctulonate synthase (EC 2.5.1.55). Genes: kdsA (CWI83_03715, A0A432ZNZ9)
  D-arabinose 5-phosphate + phosphoenolpyruvate + H2O = 3-deoxy-alpha-D-manno-2-octulosonate-8-phosphate + phosphate [RHEA:14053]
